Organism: Chelatococcus composti. Proteins placed by automatic annotation (unreviewed entries).

Sub-pathway: phosphatidylethanolamine from CDP-diacylglycerol
Step 2 of 2: phosphatidylserine decarboxylase (EC 4.1.1.65). Genes: psd (HNQ73_001882, A0A841K9Y2)
  a 1,2-diacyl-sn-glycero-3-phospho-L-serine + H(+) = a 1,2-diacyl-sn-glycero-3-phosphoethanolamine + CO2 [RHEA:20828]

Pathway: phosphatidylethanolamine biosynthesis (phospholipid metabolism) in Chelatococcus composti.
